# RNA degradation - Ottowia sp. oral taxon 894
KEGG pathway oto03018
Organism: Ottowia sp. oral taxon 894 (Prokaryotes > Bacteria > Betaproteobacteria > Ottowia)
The steps and any description are KEGG's general ones. This genome's genes are matched to them by orthology.
Class: Genetic Information Processing > Folding, sorting and degradation

Genes:
* ADJ79_08255: RNA pyrophosphohydrolase [K08311; EC 3.6.1.-]
* ADJ79_00695: ribonuclease E [K08300; EC 3.1.26.12]
* eno (ADJ79_09790): enolase [K01689; EC 4.2.1.11]
* ADJ79_09545: polynucleotide phosphorylase/polyadenylase [K00962; EC 2.7.7.8]
* ADJ79_03060: RNA helicase [K11927; EC 5.6.2.7]
* ADJ79_07660: ATP-dependent RNA helicase [K11927; EC 5.6.2.7]
* ADJ79_08665: ribonuclease R [K12573; EC 3.1.13.1]
* ADJ79_10010: ATP-dependent DNA helicase RecQ [K03654; EC 5.6.2.4]
* rho (ADJ79_08025): transcription termination factor Rho [K03628]
* dnaK (ADJ79_00275): molecular chaperone DnaK [K04043]
* groEL (ADJ79_05890): molecular chaperone GroEL [K04077; EC 5.6.1.7]
* ADJ79_04730: RNA-binding protein [K03666]
* ADJ79_09405: polyphosphate kinase [K22468; EC 2.7.4.34]
* ADJ79_12525: poly(A) polymerase [K00970; EC 2.7.7.19]
